Organism: Sorghum bicolor
Source: SorghumCyc 1.0.1 (computationally predicted pathway/genome database)

Reactions in order:
1. indole-3-acetate + L-glutamine => indole-3-acetyl-gln + H2O (EC 6.3)
   no enzyme is linked to this step in the database
2. indole-3-acetate + L-glutamate => indole-3-acetyl-glu + H2O (EC 6.3)
   no enzyme is linked to this step in the database
3. indole-3-acetate + L-aspartate => indole-3-acetyl-asp + H2O (EC 6.3)
   no enzyme is linked to this step in the database
4. indole-3-acetate + L-leucine => indole-3-acetyl-leu + H2O (EC 6.3)
   no enzyme is linked to this step in the database
5. indole-3-acetate + L-alanine => indole-3-acetyl-ala + H2O (EC 6.3)
   no enzyme is linked to this step in the database
6. indole-3-acetate + polypeptide => indole-3-acetyl-polypeptide
   no enzyme is linked to this step in the database
7. indole-3-acetate + UDP-D-glucose => indole-3-acetyl-β-1-D-glucose + UDP (EC 2.4.1.121)
   enzyme: indole-3-acetate beta-glucosyltransferase, putative, encoded by Sb10g028810.1 (SB10G028810.1), Sb10g025750.1 (SB10G025750.1), Sb10g023120.1 (SB10G023120.1), Sb10g023070.1 (SB10G023070.1), Sb10g023060.1 (SB10G023060.1), Sb10g023050.1 (SB10G023050.1), Sb10g010343.1 (SB10G010343.1), Sb10g010340.1 (SB10G010340.1), Sb10g009990.1 (SB10G009990.1), Sb10g009800.1 (SB10G009800.1), Sb10g007920.1 (SB10G007920.1), Sb10g007710.1 (SB10G007710.1), Sb10g007700.1 (SB10G007700.1), Sb10g007060.1 (SB10G007060.1), Sb09g028320.2 (SB09G028320.2), Sb09g028320.1 (SB09G028320.1), Sb09g027760.1 (SB09G027760.1), Sb09g023700.1 (SB09G023700.1), Sb09g005510.1 (SB09G005510.1), Sb09g005380.1 (SB09G005380.1), Sb09g005360.1 (SB09G005360.1), Sb08g001100.1 (SB08G001100.1), Sb07g028920.1 (SB07G028920.1), Sb07g021090.1 (SB07G021090.1), Sb07g004510.1 (SB07G004510.1), Sb07g004500.1 (SB07G004500.1), Sb07g002470.1 (SB07G002470.1), Sb06g030880.1 (SB06G030880.1), Sb06g030820.1 (SB06G030820.1), Sb06g022950.1 (SB06G022950.1), Sb06g022940.1 (SB06G022940.1), Sb06g018490.1 (SB06G018490.1), Sb06g018460.1 (SB06G018460.1), Sb06g018240.1 (SB06G018240.1), Sb06g002180.1 (SB06G002180.1), Sb05g024890.1 (SB05G024890.1), Sb05g006070.1 (SB05G006070.1), Sb05g002710.1 (SB05G002710.1), Sb05g002700.1 (SB05G002700.1), Sb04g027470.1 (SB04G027470.1), Sb04g027460.1 (SB04G027460.1), Sb04g027420.1 (SB04G027420.1), Sb04g023930.1 (SB04G023930.1), Sb04g023920.1 (SB04G023920.1), Sb04g023530.1 (SB04G023530.1), Sb04g021390.1 (SB04G021390.1), Sb04g021026.1 (SB04G021026.1), Sb04g007230.1 (SB04G007230.1), Sb04g007220.1 (SB04G007220.1), Sb04g007210.1 (SB04G007210.1), Sb04g005960.1 (SB04G005960.1), Sb03g029080.1 (SB03G029080.1), Sb03g029070.1 (SB03G029070.1), Sb03g029060.1 (SB03G029060.1), Sb03g006410.1 (SB03G006410.1), Sb03g006390.1 (SB03G006390.1), Sb03g005340.1 (SB03G005340.1), Sb03g004160.1 (SB03G004160.1), Sb03g004150.1 (SB03G004150.1), Sb03g004140.1 (SB03G004140.1), Sb03g004130.1 (SB03G004130.1), Sb03g003760.1 (SB03G003760.1), Sb02g039670.1 (SB02G039670.1), Sb02g038560.2 (SB02G038560.2), Sb02g038560.1 (SB02G038560.1), Sb02g033580.1 (SB02G033580.1), Sb02g033570.1 (SB02G033570.1), Sb02g030370.1 (SB02G030370.1), Sb02g030060.1 (SB02G030060.1), Sb02g030050.1 (SB02G030050.1), Sb02g030040.1 (SB02G030040.1), Sb02g030030.1 (SB02G030030.1), Sb02g030020.1 (SB02G030020.1), Sb02g007260.1 (SB02G007260.1), Sb02g007150.1 (SB02G007150.1), Sb02g007140.1 (SB02G007140.1), Sb02g007110.1 (SB02G007110.1), Sb02g007100.1 (SB02G007100.1), Sb02g007090.1 (SB02G007090.1), Sb02g007080.1 (SB02G007080.1), Sb01g043140.1 (SB01G043140.1), Sb01g031560.1 (SB01G031560.1), Sb01g031540.1 (SB01G031540.1), Sb01g023280.1 (SB01G023280.1), Sb01g021110.1 (SB01G021110.1), Sb01g011390.1 (SB01G011390.1), Sb01g007640.1 (SB01G007640.1), Sb01g007630.1 (SB01G007630.1), Sb01g007620.1 (SB01G007620.1), Sb01g007610.1 (SB01G007610.1), Sb01g007600.1 (SB01G007600.1), Sb01g007590.1 (SB01G007590.1), Sb01g002890.1 (SB01G002890.1), Sb01g002870.1 (SB01G002870.1), Sb01g002860.1 (SB01G002860.1), Sb01g001220.1 (SB01G001220.1)

Genes (96): Sb10g028810.1, Sb10g025750.1, Sb10g023120.1, Sb10g023070.1, Sb10g023060.1, Sb10g023050.1, Sb10g010343.1, Sb10g010340.1, Sb10g009990.1, Sb10g009800.1, Sb10g007920.1, Sb10g007710.1, Sb10g007700.1, Sb10g007060.1, Sb09g028320.2, Sb09g028320.1, Sb09g027760.1, Sb09g023700.1, Sb09g005510.1, Sb09g005380.1, Sb09g005360.1, Sb08g001100.1, Sb07g028920.1, Sb07g021090.1, Sb07g004510.1, Sb07g004500.1, Sb07g002470.1, Sb06g030880.1, Sb06g030820.1, Sb06g022950.1, Sb06g022940.1, Sb06g018490.1, Sb06g018460.1, Sb06g018240.1, Sb06g002180.1, Sb05g024890.1, Sb05g006070.1, Sb05g002710.1, Sb05g002700.1, Sb04g027470.1, Sb04g027460.1, Sb04g027420.1, Sb04g023930.1, Sb04g023920.1, Sb04g023530.1, Sb04g021390.1, Sb04g021026.1, Sb04g007230.1, Sb04g007220.1, Sb04g007210.1, Sb04g005960.1, Sb03g029080.1, Sb03g029070.1, Sb03g029060.1, Sb03g006410.1, Sb03g006390.1, Sb03g005340.1, Sb03g004160.1, Sb03g004150.1, Sb03g004140.1, Sb03g004130.1, Sb03g003760.1, Sb02g039670.1, Sb02g038560.2, Sb02g038560.1, Sb02g033580.1, Sb02g033570.1, Sb02g030370.1, Sb02g030060.1, Sb02g030050.1, Sb02g030040.1, Sb02g030030.1, Sb02g030020.1, Sb02g007260.1, Sb02g007150.1, Sb02g007140.1, Sb02g007110.1, Sb02g007100.1, Sb02g007090.1, Sb02g007080.1, Sb01g043140.1, Sb01g031560.1, Sb01g031540.1, Sb01g023280.1, Sb01g021110.1, Sb01g011390.1, Sb01g007640.1, Sb01g007630.1, Sb01g007620.1, Sb01g007610.1, Sb01g007600.1, Sb01g007590.1, Sb01g002890.1, Sb01g002870.1, Sb01g002860.1, Sb01g001220.1

This is the pathway IAA conjugate biosynthesis II

Identifier: PWY-1782
Synonyms: IAA conjugation II; indole-3-acetic acid conjugate biosynthesis II
Pathway class: Auxins Biosynthesis
Expected taxonomic range: Embryophyta
Evidence: computational
